Organism: Paraglaciecola psychrophila 170. Proteins placed by automatic annotation (unreviewed entries).

Sub-pathway: L-leucine from 3-methyl-2-oxobutanoate
Step 1 of 4: 2-isopropylmalate synthase (EC 2.3.3.13). Genes: leuA (C427_1595, K6ZIU0)
  3-methyl-2-oxobutanoate + acetyl-CoA + H2O = (2S)-2-isopropylmalate + CoA + H(+) [RHEA:21524]
Step 2 of 4: 3-isopropylmalate dehydratase (EC 4.2.1.33). Genes: leuC (C427_1593, K6YT68), leuD (C427_1592, K7A4Y3)
  (2R,3S)-3-isopropylmalate = (2S)-2-isopropylmalate [RHEA:32287]
Step 3 of 4: 3-isopropylmalate dehydrogenase (EC 1.1.1.85). Genes: leuB (C427_1594, K7AKC4)
  (2R,3S)-3-isopropylmalate + NAD(+) = 4-methyl-2-oxopentanoate + CO2 + NADH [RHEA:32271]

Pathway: L-leucine biosynthesis (amino-acid biosynthesis) in Paraglaciecola psychrophila 170.
